Carbohydrate-active enzymes of one genome, by CAZy family (locus or protein name [GenBank protein]).
Glycoside Hydrolases (GH) in 162 proteins; GlycosylTransferases (GT) in 48 proteins; Polysaccharide Lyases (PL) in 6 proteins; Carbohydrate Esterases (CE) in 16 proteins; Auxiliary Activitys (AA) in 5 proteins; Carbohydrate-Binding Modules (CBM) in 90 proteins

GH1 (7): OG290_02535 [WUX88708.1]; OG290_28660 [WUX93505.1]; OG290_27275 [WUX93243.1]; OG290_24705 [WUX92766.1]; OG290_31035 [WUX93943.1]; OG290_27655 [WUX93314.1]; OG290_11535 [WUX90353.1]
GH2 (4): OG290_30715 [WUX93882.1]; OG290_29350 [WUX93632.1]; OG290_02965 [WUX88789.1]; OG290_30560 [WUX93854.1]
GH2+CBM42 (1): OG290_02955 [WUX94471.1]
GH3 (8): OG290_28670 [WUX93507.1]; OG290_32035 [WUX94137.1]; OG290_31065 [WUX93949.1]; OG290_24735 [WUX92772.1]; OG290_23245 [WUX92494.1]; OG290_03000 [WUX88794.1]; OG290_27080 [WUX93207.1]; OG290_11375 [WUX90324.1]
GH3+CBM6 (1): OG290_29790 [WUX93714.1]
GH4 (2): OG290_29890 [WUX93733.1]; OG290_10995 [WUX90255.1]
GH5 (1): OG290_00855 [WUX88395.1]
GH5+CBM10 (1): OG290_29325 [WUX94764.1]
GH5+CBM2 (2): OG290_12030 [WUX90439.1]; OG290_32550 [WUX94230.1]
GH6 (1): OG290_02525 [WUX88706.1]
GH6+CBM3 (1): OG290_03755 [WUX94483.1]
GH10+CBM13 (1): OG290_30890 [WUX93916.1]
GH10+CBM3 (1): OG290_03745 [WUX88927.1]
GH12 (1): OG290_29755 [WUX93708.1]
GH13 (6): OG290_09010 [WUX89897.1]; OG290_27685 (TreY) [WUX93320.1]; OG290_24235 (TreS) [WUX92677.1]; OG290_02090 [WUX88623.1]; OG290_24240 [WUX92678.1]; OG290_27070 [WUX93205.1]
GH13+CBM20 (1): OG290_08995 [WUX89895.1]
GH13+CBM41+CBM41+CBM48+GH13 (1): OG290_08990 (PulA) [WUX89894.1]
GH15 (2): OG290_06720 [WUX94513.1]; OG290_07015 [WUX89521.1]
GH16 (3): OG290_00345 [WUX88305.1]; OG290_02520 [WUX88705.1]; OG290_31435 [WUX94021.1]
GH16+CBM13 (1): OG290_29010 [WUX93570.1]
GH18 (3): OG290_29275 [WUX94763.1]; OG290_22465 [WUX92352.1]; OG290_04935 [WUX89139.1]
GH18+CBM13 (1): OG290_26915 [WUX93174.1]
GH18+CBM16 (1): OG290_31360 [WUX94006.1]
GH18+CBM5 (3): OG290_03335 [WUX88854.1]; OG290_05025 [WUX89157.1]; OG290_09445 [WUX89975.1]
GH20 (6): OG290_12400 [WUX90506.1]; OG290_28380 [WUX93452.1]; OG290_11480 [WUX90344.1]; OG290_28655 [WUX93504.1]; OG290_21330 [WUX92136.1]; OG290_00370 (fragment) [WUX88310.1]
GH20+CBM13 (1): OG290_23190 [WUX94701.1]
GH23 (1): OG290_18255 [WUX91561.1]
GH25 (4): OG290_32430 [WUX94209.1]; OG290_24730 [WUX92771.1]; OG290_32505 [WUX94222.1]; OG290_23640 [WUX92565.1]
GH27+CBM51 (1): OG290_02815 [WUX88760.1]
GH29 (1): OG290_08945 [WUX89885.1]
GH30+CBM13 (1): OG290_01255 [WUX88465.1]
GH31 (2): OG290_29795 (YicI) [WUX93715.1]; OG290_27295 (YicI) [WUX93247.1]
GH31+CBM51 (1): OG290_06170 [WUX89368.1]
GH32+CBM66+CBM66 (1): OG290_23415 [WUX92522.1]
GH33 (1): OG290_27935 [WUX93368.1]
GH35 (1): OG290_07940 [WUX89695.1]
GH36 (1): OG290_30365 [WUX93821.1]
GH38 (1): OG290_00865 [WUX88397.1]
GH42 (3): OG290_07180 [WUX89551.1]; OG290_04575 [WUX89074.1]; OG290_29765 [WUX93710.1]
GH43 (3): OG290_04440 [WUX89049.1]; OG290_01080 [WUX88437.1]; OG290_00575 [WUX88343.1]
GH43+CBM13 (1): OG290_04395 [WUX89041.1]
GH43+CBM42 (1): OG290_04400 [WUX89042.1]
GH43+CBM91 (2): OG290_15190 [WUX91013.1]; OG290_07285 [WUX89571.1]
GH46 (3): OG290_28450 [WUX93465.1]; OG290_28455 [WUX93466.1]; OG290_30100 [WUX94773.1]
GH48+CBM3 (1): OG290_03750 [WUX94482.1]
GH51+CBM2 (1): OG290_00990 [WUX88420.1]
GH54+CBM42 (1): OG290_33050 [WUX94318.1]
GH55 (1): OG290_22680 [WUX92390.1]
GH64 (2): OG290_00580 [WUX88344.1]; OG290_24820 [WUX92789.1]
GH65 (2): OG290_30920 [WUX93921.1]; OG290_04315 [WUX89029.1]
GH74 (1): OG290_29770 [WUX93711.1]
GH74+CBM2 (1): OG290_26620 [WUX94741.1]
GH75 (1): OG290_28920 [WUX93552.1]
GH76 (1): OG290_01295 [WUX88472.1]
GH77 (1): OG290_10950 (MalQ) [WUX90246.1]
GH84+CBM32 (2): OG290_10960 [WUX90248.1]; OG290_32220 [WUX94170.1]
GH85 (1): OG290_00860 [WUX88396.1]
GH87 (1): OG290_18845 [WUX91676.1]
GH87+CBM32 (1): OG290_29155 [WUX93598.1]
GH92 (3): OG290_31085 [WUX93953.1]; OG290_03305 [WUX88848.1]; OG290_27315 [WUX93250.1]
GH93+CBM13 (1): OG290_30565 [WUX93855.1]
GH95 (2): OG290_29760 [WUX93709.1]; OG290_01675 [WUX94459.1]
GH101+CBM51 (1): OG290_24825 [WUX92790.1]
GH114 (2): OG290_08745 [WUX89848.1]; OG290_26985 [WUX93188.1]
GH135 (1): OG290_26990 [WUX93189.1]
GH136 (1): OG290_31555 [WUX94043.1]
GH141 (1): OG290_30520 [WUX93847.1]
GH146 (1): OG290_04355 [WUX89037.1]
GH154 (3): OG290_20965 [WUX92067.1]; OG290_30480 [WUX94780.1]; OG290_04505 [WUX89062.1]
GH158+CBM32 (1): OG290_13490 [WUX90703.1]
GH171 (1): OG290_06390 [WUX89408.1]
GH178 (1): OG290_09605 [WUX90001.1]
GH184 (1): OG290_22740 [WUX94696.1]
GHnc (5): OG290_07830 [WUX89675.1]; OG290_30060 [WUX93766.1]; OG290_28375 [WUX93451.1]; OG290_06875 [WUX89494.1]; OG290_22935 [WUX92439.1]
GHnc+CBM50 (3): OG290_13120 [WUX90632.1]; OG290_13125 [WUX90633.1]; OG290_31075 [WUX93951.1]
GT1 (3): OG290_34470 [WUX94930.1]; OG290_09430 [WUX89972.1]; OG290_26595 [WUX94740.1]
GT2 (14): OG290_12560 [WUX90534.1]; OG290_31790 [WUX94089.1]; OG290_15875 [WUX91137.1]; OG290_04910 [WUX89134.1]; OG290_21420 [WUX92154.1]; OG290_10670 [WUX90193.1]; OG290_02195 [WUX88642.1]; OG290_12830 [WUX90580.1]; OG290_17585 [WUX91450.1]; OG290_12570 [WUX90536.1]; OG290_12580 [WUX90538.1]; OG290_02655 [WUX88731.1]; OG290_30960 [WUX93929.1]; OG290_13155 [WUX90639.1]
GT4 (12): OG290_18545 (MshA) [WUX91617.1]; OG290_02220 [WUX88647.1]; OG290_27395 [WUX93264.1]; OG290_08535 [WUX89807.1]; OG290_22920 [WUX92436.1]; OG290_01100 [WUX88440.1]; OG290_27015 (PelF) [WUX93194.1]; OG290_05365 [WUX89222.1]; OG290_31640 [WUX94060.1]; OG290_09615 [WUX90003.1]; OG290_02200 [WUX88643.1]; OG290_06730 [WUX89473.1]
GT20 (1): OG290_18790 [WUX91665.1]
GT28 (1): OG290_08290 (MurG) [WUX89763.1]
GT35 (1): OG290_24245 (GlgP) [WUX92679.1]
GT39 (1): OG290_13455 [WUX90698.1]
GT51 (4): OG290_12130 [WUX90458.1]; OG290_22270 [WUX92315.1]; OG290_16860 [WUX91316.1]; OG290_15425 [WUX91058.1]
GT81 (1): OG290_18795 [WUX91666.1]
GT87 (1): OG290_09720 [WUX90024.1]
GT119 (4): OG290_08295 (FtsW) [WUX89764.1]; OG290_10730 (RodA) [WUX90205.1]; OG290_16605 [WUX91271.1]; OG290_23730 [WUX92583.1]
GTnc (3): OG290_15910 [WUX91144.1]; OG290_30290 [WUX94777.1]; OG290_12770 [WUX90568.1]
PL1 (2): OG290_07270 [WUX94520.1]; OG290_30850 [WUX93908.1]
PL9 (1): OG290_03710 [WUX88920.1]
PL11 (1): OG290_02130 [WUX94465.1]
PL42 (1): OG290_04445 [WUX89050.1]
PLnc (1): OG290_01690 [WUX88548.1]
CE1 (1): OG290_09655 [WUX90011.1]
CE4 (3): OG290_13585 [WUX90721.1]; OG290_31300 [WUX93994.1]; OG290_23635 [WUX94710.1]
CE4+CBM2 (1): OG290_03345 [WUX88856.1]
CE4+GT2 (2): OG290_29265 [WUX93618.1]; OG290_12480 [WUX94586.1]
CE7 (2): OG290_27945 [WUX93370.1]; OG290_05455 [WUX89238.1]
CE8 (1): OG290_07265 [WUX89568.1]
CE9 (1): OG290_18760 (NagA) [WUX91659.1]
CE12 (2): OG290_27405 [WUX93266.1]; OG290_07275 [WUX89569.1]
CE14 (3): OG290_03390 [WUX88865.1]; OG290_22615 (MshB) [WUX92377.1]; OG290_21835 (McA) [WUX92233.1]
AA10 (2): OG290_11695 [WUX90378.1]; OG290_03065 [WUX88806.1]
AA10+CBM2 (1): OG290_31010 [WUX93939.1]
AA10+CBM5 (2): OG290_22445 [WUX92348.1]; OG290_09440 [WUX89974.1]
CBM2 (1): OG290_03340 [WUX88855.1]
CBM2+GH18 (3): OG290_28505 [WUX93475.1]; OG290_11565 [WUX90358.1]; OG290_23945 [WUX92623.1]
CBM2+GH5 (1): OG290_31020 [WUX93941.1]
CBM4+GH9+CBM2 (1): OG290_19020 [WUX91706.1]
CBM5 (1): OG290_22455 [WUX92350.1]
CBM5+GH19 (2): OG290_15575 [WUX94621.1]; OG290_15570 [WUX91083.1]
CBM6 (1): OG290_29540 [WUX93669.1]
CBM11+GH3 (1): OG290_24715 [WUX92768.1]
CBM12 (2): OG290_15070 [WUX94616.1]; OG290_15065 [WUX90991.1]
CBM13 (7): OG290_22290 [WUX92319.1]; OG290_04550 [WUX89069.1]; OG290_20765 [WUX94674.1]; OG290_26905 [WUX93173.1]; OG290_00365 [WUX88309.1]; OG290_04305 [WUX89027.1]; OG290_26660 [WUX93125.1]
CBM13+GH55 (1): OG290_26910 [WUX94744.1]
CBM13+GH62 (1): OG290_30885 [WUX93915.1]
CBM16+GH18 (3): OG290_22035 [WUX94688.1]; OG290_25390 [WUX92889.1]; OG290_26370 [WUX93071.1]
CBM25+CBM25+GH13 (1): OG290_32045 [WUX94139.1]
CBM32+CBM32+CBM32+GH87 (1): OG290_02110 [WUX88627.1]
CBM32+CBM32+GH16 (1): OG290_24710 [WUX92767.1]
CBM32+CBM32+GH87 (1): OG290_33260 [WUX94350.1]
CBM32+GH158+CBM32 (1): OG290_32075 [WUX94792.1]
CBM32+GH55 (1): OG290_03100 [WUX88812.1]
CBM35 (1): OG290_18745 [WUX91656.1]
CBM35+CBM35+GH31 (1): OG290_01375 [WUX88488.1]
CBM40 (1): OG290_27940 [WUX93369.1]
CBM48+GH13 (4): OG290_24225 (GlgB) [WUX92675.1]; OG290_27690 (GlgX) [WUX93321.1]; OG290_24290 (GlgX) [WUX94717.1]; OG290_27650 (TreZ) [WUX93313.1]
CBM50 (4): OG290_33940 [WUX94837.1]; OG290_30370 [WUX93822.1]; OG290_19755 [WUX94665.1]; OG290_31885 [WUX94107.1]
CBM50+GHnc (1): OG290_03280 [WUX88844.1]
CBM61+GH53 (1): OG290_07175 [WUX89550.1]
CBMnc (2): OG290_02950 [WUX88787.1]; OG290_18120 [WUX91539.1]

Together, these records describe Streptomyces sp. NBC_01423.